A KEGG organism pathway
Organism: Roseburia intestinalis XB6B4 (Prokaryotes > Bacteria > Clostridia > Roseburia)
The steps and any description are KEGG's general ones. This genome's genes are matched to them by orthology.

Reactions:
L-Methionine => S-Adenosyl-L-methionine. Orthophosphate + Diphosphate + S-Adenosyl-L-methionine <=> ATP + L-Methionine + H2O (R00177, EC 2.5.1.6). Catalysed by S-adenosylmethionine synthetase: RO1_36870.
cis-beta-D-Glucosyl-2-hydroxycinnamate => cis-2-Hydroxycinnamate. cis-beta-D-Glucosyl-2-hydroxycinnamate + H2O <=> cis-2-Hydroxycinnamate + D-Glucose (R04998, EC 3.2.1.21). Catalysed by beta-glucosidase: RO1_03390, RO1_03610, RO1_07030, RO1_07090, RO1_07100, RO1_10350, RO1_19090, RO1_24560, RO1_26300, RO1_35910, RO1_35980, RO1_36000, RO1_36010, RO1_41100, RO1_41110, RO1_41410; beta-glucosidase: RO1_18130.

The pathway described above: Biosynthesis of various plant secondary metabolites - Roseburia intestinalis XB6B4
KEGG pathway rix00999
Class: Metabolism > Biosynthesis of other secondary metabolites
